DUMP biosynthesis in Bradyrhizobium macuxiense

Class: Pyrimidine metabolism. Proteins placed by automatic annotation (unreviewed entries).

Sub-pathway: dUMP from dCTP (dUTP route)
Step 2 of 2: dUTP diphosphatase (EC 3.6.1.23). Genes: dut (AS156_37970, A0A125Q9J1), dut (FBZ93_104288, A0A560M007)
  dUTP + H2O = dUMP + diphosphate + H(+) [RHEA:10248]
